amino acid metabolism > synthesis > glutamate family > arginine
Eucalyptus grandis, MapMan bin assignment (MapMan 3, Phytozome 201)

Identifier: 13.1.2.3.1001
Parent bin: amino acid metabolism > synthesis > glutamate family > arginine

Genes assigned to this bin (1):
- ornithine
